Folate biosynthesis in Serratia plymuthica (strain AS9)
Subsystem of Path2Models BMID000000141163, a genome-scale metabolic model of Serratia plymuthica (strain AS9). It holds 27 reactions and 20 genes.
The model assigns no subsystems; reactions are grouped by the KEGG pathway of their KEGG reaction, so a group may be only a fragment of its pathway. Arrows are two-way because the pipeline did not curate directions.

1. dihydrofolate:NAD+ oxidoreductase, EC 1.5.1.3
   H(+) + NADH(2-) + folate ⇌ dihydrofolate(2-) + NAD(+)  (intracellular)
   Genes: folA [SerAS9_0654]

2. 5,6,7,8-tetrahydrofolate:NAD+ oxidoreductase, EC 1.5.1.3
   H(+) + NADH(2-) + dihydrofolate(2-) ⇌ (6S)-5,6,7,8-tetrahydrofolate + NAD(+)  (intracellular)
   Genes: folA [SerAS9_0654] or folM [SerAS9_2583]

3. 5,6,7,8-tetrahydrofolate:NAD+ oxidoreductase, EC 1.5.1.3
   2 H(+) + 2 NADH(2-) + folate ⇌ (6S)-5,6,7,8-tetrahydrofolate + 2 NAD(+)  (intracellular)
   Genes: folA [SerAS9_0654]

4. 5,6,7,8-tetrahydrofolate:NADP+ oxidoreductase, EC 1.5.1.3
   H(+) + dihydrofolate(2-) + NADPH ⇌ NADP(+) + (6S)-5,6,7,8-tetrahydrofolate  (intracellular)
   Genes: folA [SerAS9_0654] or folM [SerAS9_2583]

5. dihydrofolate:NADP+ oxidoreductase, EC 1.5.1.3
   H(+) + NADPH + folate ⇌ dihydrofolate(2-) + NADP(+)  (intracellular)
   Genes: folA [SerAS9_0654]

6. 7,8-dihydropteroate:L-glutamate ligase (ADP-forming), EC 6.3.2.12, 6.3.2.17
   H(+) + dihydrofolate(2-) + ADP + phosphate ⇌ ATP + L-glutamate + 7,8-dihydropteroate  (intracellular)
   Genes: folC [SerAS9_3529]

7. 2-amino-4-hydroxy-6-hydroxymethyl-7,8-dihydropteridine-diphosphate:4-aminobenzoate 2-amino-4-hydroxydihydropteridine-6-methenyltransferase, EC 2.5.1.15
   2-Amino-4-hydroxy-6-hydroxymethyl-7,8-dihydropteridine diphosphate + 4-aminobenzoate ⇌ diphosphate(3-) + 7,8-dihydropteroate  (intracellular)
   Genes: folP [SerAS9_0424]

8. 2-amino-4-hydroxy-6-hydroxymethyl-7,8-dihydropteridine:4-aminobenzoate 2-amino-4-hydroxydihydropteridine-6-methenyltransferase, EC 2.5.1.15
   H2O + 7,8-dihydropteroate ⇌ 4-aminobenzoate + 2-amino-6-(hydroxymethyl)-7,8-dihydropteridin-4-ol  (intracellular)
   Genes: folP [SerAS9_0424]

9. ATP:2-amino-4-hydroxy-6-hydroxymethyl-7,8-dihydropteridine 6'-pyrophosphotransferase, EC 2.7.6.3
   H(+) + 2-Amino-4-hydroxy-6-hydroxymethyl-7,8-dihydropteridine diphosphate + AMP ⇌ ATP + 2-amino-6-(hydroxymethyl)-7,8-dihydropteridin-4-ol  (intracellular)
   Genes: folK [SerAS9_4195]

10. 2-amino-4-hydroxy-6-(D-erythro-1,2,3-trihydroxypropyl)-7,8-dihydropteridine glycolaldehyde-lyase, EC 4.1.2.25
   7,8-dihydroneopterin ⇌ glycolaldehyde + 2-amino-6-(hydroxymethyl)-7,8-dihydropteridin-4-ol  (intracellular)
   Genes: folB [SerAS9_4403]

11. 4-amino-4-deoxychorismate pyruvate-lyase, EC 4.1.3.38
   H(+) + pyruvate + 4-aminobenzoate ⇌ 4-amino-4-deoxychorismate(1-)  (intracellular)
   Genes: pabC [SerAS9_1855]

12. chorismate:L-glutamine aminotransferase, EC 2.6.1.85
   chorismate(2-) + L-glutamine zwitterion ⇌ 4-amino-4-deoxychorismate(1-) + L-glutamate  (intracellular)
   Genes: pabB [SerAS9_2904] or SERAS9_RS23370 [SerAS9_4675]

13. Tetrahydrofolyl-[Glu](n):L-glutamate gamma-ligase (ADP-forming), EC 6.3.2.17
   Tetrahydrofolyl-[Glu](n) + ATP + L-glutamate ⇌ Tetrahydrofolyl-[Glu](n) + ADP + phosphate  (intracellular)
   Genes: folC [SerAS9_3529]

14. Tetrahydrofolate:L-glutamate gamma-ligase (ADP-forming), EC 6.3.2.17
   ATP + (6S)-5,6,7,8-tetrahydrofolate + L-glutamate ⇌ a tetrahydrofolate-glutamate + ADP + phosphate  (intracellular)
   Genes: folC [SerAS9_3529]

15. GTP 8,9-lyase (cyclic pyranopterin monophosphate-forming), EC 4.1.99.18
   H2O + GTP ⇌ diphosphate(3-) + cyclic pyranopterin monophosphate hydrate  (intracellular)
   Genes: moaA [SerAS9_1287] or moaC [SerAS9_1289]

16. R09395
   cyclic pyranopterin monophosphate hydrate + 2 a sulfur acceptor ⇌ Molybdopterin  (intracellular)
   Genes: moaD [SerAS9_1290] or moaE [SerAS9_1291] or moaD [SerAS9_3708]

17. 5,6,7,8-tetrahydrofolate:NADP+ oxidoreductase, EC 1.5.1.3
   2 H(+) + 2 NADPH + folate ⇌ 2 NADP(+) + (6S)-5,6,7,8-tetrahydrofolate  (intracellular)
   Genes: folA [SerAS9_0654]

18. 7-aminomethyl-7-carbaguanine:NADP+ oxidoreductase, EC 1.7.1.13
   3 H(+) + 7-cyano-7-deazaguanine + 2 NADPH ⇌ 7-ammoniomethyl-7-deazaguanine + 2 NADP(+)  (intracellular)
   Genes: queF [SerAS9_3989] or queF [SerAS9_4330]

19. GTP 8,9-hydrolase, EC 3.5.4.16
   H(+) + H2O + GTP ⇌ Formamidopyrimidine nucleoside triphosphate  (intracellular)
   Genes: folE [SerAS9_1529]

20. formamidopyrimidine nucleoside triphosphate amidohydrolase, EC 3.5.4.16
   H2O + Formamidopyrimidine nucleoside triphosphate ⇌ 2 H(+) + formate + triaminopyrimidine triphosphate  (intracellular)
   Genes: folE [SerAS9_1529]

21. 2,5-Diaminopyrimidine nucleoside triphosphate mutase, EC 3.5.4.16
   H(+) + triaminopyrimidine triphosphate ⇌ 2,5-Diamino-6-(5'-triphosphoryl-3',4'-trihydroxy-2'-oxopentyl)- amino-4-oxopyrimidine  (intracellular)
   Genes: folE [SerAS9_1529]

22. 2-Amino-4-hydroxy-6-(erythro-1,2,3-trihydroxypropyl) dihydropteridine triphosphate hydrolase, EC 3.5.4.16
   H(+) + H2O + 7,8-dihydroneopterin 3'-triphosphate(4-) ⇌ 2,5-Diamino-6-(5'-triphosphoryl-3',4'-trihydroxy-2'-oxopentyl)- amino-4-oxopyrimidine  (intracellular)
   Genes: folE [SerAS9_1529]

23. 7-carboxy-7-carbaguanine:ammonia ligase (ADP-forming), EC 6.3.4.20
   H(+) + H2O + 7-cyano-7-deazaguanine + ADP + phosphate ⇌ NH4(+) + ATP + 7-carboxy-7-deazaguanine  (intracellular)
   Genes: queC [SerAS9_1015]

24. 6-carboxy-5,6,7,8-tetrahydropterin ammonia-lyase, EC 4.3.99.3
   H(+) + 6-carboxy-5,6,7,8-tetrahydropterin ⇌ NH4(+) + 7-carboxy-7-deazaguanine  (intracellular)
   Genes: queE [SerAS9_0738]

25. 2-Amino-4-hydroxy-6-(erythro-1,2,3-trihydroxypropyl) dihydropteridine triphosphate phosphohydrolase (alkaline optimum), EC 3.1.3.1
   3 H2O + 7,8-dihydroneopterin 3'-triphosphate(4-) ⇌ 2 H(+) + 3 phosphate + 7,8-dihydroneopterin  (intracellular)
   Genes: phoA [SerAS9_1499] or SERAS9_RS21940 [SerAS9_4393]

26. 2-amino-4-hydroxy-6-(erythro-1,2,3-trihydroxypropyl) dihydropteridine triphosphate lyase, EC 4.2.3.12
   H(+) + triphosphate(4-) + 6-pyruvoyl-5,6,7,8-tetrahydropterin ⇌ H(+) + 7,8-dihydroneopterin 3'-triphosphate(4-)  (intracellular)
   Genes: queD [SerAS9_0739]

27. 7,8-dihydroneopterin 3'-triphosphate acetaldehyde-lyase (6-carboxy-5,6,7,8-tetrahydropterin and triphosphate-forming), EC 4.1.2.50
   H(+) + H2O + 7,8-dihydroneopterin 3'-triphosphate(4-) ⇌ 2 H(+) + 6-carboxy-5,6,7,8-tetrahydropterin + triphosphate(4-) + acetaldehyde  (intracellular)
   Genes: queD [SerAS9_0739]